CO2 fixation into oxaloacetate (anaplerotic)

Organism: Beta vulgaris subsp. vulgaris
Source: SugarbeetCyc enzyme list, placed on PMN pathways by enzyme name (computationally predicted pathway/genome database)

Reactions in order:
1. CO2 + H2O <=> hydrogen carbonate + H+ (EC 4.2.1.1; RXN0-5224)
   enzyme: carbonic anhydrase, encoded by BV7_159400_OGZR, BV7_159420_RRMA, BV7_179170_DJPO, BV7_179180_RKJZ, BV7_179190_EPYN, BV7_179200_HSQA, BV8_194450_RKME, BV4_083470_NPHG, BV9_221610_EFEU, BV6_148840_UFFY
2. phosphoenolpyruvate + hydrogen carbonate => phosphate + oxaloacetate (EC 4.1.1.31; PEPCARBOX-RXN)
   enzyme: phosphoenolpyruvate carboxylase, encoded by BV9_209750_XEAZ, BV4_085820_IHEK, BV6_141100_YOUT

Genes (13): BV7_159400_OGZR, BV7_159420_RRMA, BV7_179170_DJPO, BV7_179180_RKJZ, BV7_179190_EPYN, BV7_179200_HSQA, BV8_194450_RKME, BV4_083470_NPHG, BV9_221610_EFEU, BV6_148840_UFFY, BV9_209750_XEAZ, BV4_085820_IHEK, BV6_141100_YOUT

Identifier: PWYQT-4429
Synonyms: CO2 fixation into oxaloacetic acid (anaplerotic)
Pathway class: CO2 Fixation
Evidence in the reference record: experimental
References: PMID 12913167

Summary (from the reference record of this pathway):
This anapleurotic pathway replenishes the intermediates of the TCA cycle II (plants and fungi). Whereas in the leaves of C4 and CAM plants, the phosphoenolpyruvate carboxylase catalyzes the primary fixation of atmospheric CO2, in most non-photosynthetic tissues and in the leaves of C3 plants, it is the major anapleurotic enzyme for the replenishement of intermediates of the TCA cycle via oxaloacetate. A number of genes have been identified in Arabidopsis thaliana that are predicted to encore phosphoenolpyruvate carboxylases [PMID 16283377]. However, to date, none of their gene products have been confirmed to catalyze the predicted activity.
